Pathway: Carbon fixation pathways in prokaryotes - Ectopseudomonas hydrolytica
KEGG pathway phf00720
Organism: Ectopseudomonas hydrolytica (Prokaryotes > Bacteria > other Gammaproteobacteria > Ectopseudomonas)
Projected from a reference pathway through KEGG orthologs, so not all of it need apply to this organism.
Only part of this genome's gene assignments is listed here.
Class: Metabolism > Energy metabolism

## Phosphate acetyltransferase-acetate kinase pathway, acetyl-CoA => acetate (module M00579, complete in this genome)
1. Acetyl-CoA <=> Acetyl phosphate. Acetyl-CoA + Orthophosphate <=> CoA + Acetyl phosphate (R00230, EC 2.3.1.8). Catalysed by phosphate acetyltransferase: pta (NLY38_20685).
2. Acetyl phosphate <=> Acetate. ATP + Acetate <=> ADP + Acetyl phosphate (R00315, EC 2.7.2.1). Catalysed by acetate kinase: NLY38_20680.

## Further reactions
  Acetyl-CoA => Malonyl-CoA. ATP + Acetyl-CoA + HCO3- <=> ADP + Orthophosphate + Malonyl-CoA (R00742, EC 6.4.1.2). Catalysed by acetyl-CoA carboxylase, biotin carboxylase subunit: accC (NLY38_03590); acetyl-CoA carboxylase carboxyl transferase subunit beta: accD (NLY38_09425); acetyl-CoA carboxylase biotin carboxyl carrier protein: accB (NLY38_03595).
  Succinate <=> Fumarate. Quinone + Succinate <=> Hydroquinone + Fumarate (R02164, EC 1.3.5.1). Catalysed by succinate dehydrogenase flavoprotein subunit: sdhA (NLY38_10470); succinate dehydrogenase cytochrome b subunit: sdhC (NLY38_10460); succinate dehydrogenase membrane anchor subunit: sdhD (NLY38_10465).
  Acetoacetyl-CoA => Acetyl-CoA. 2 Acetyl-CoA <=> CoA + Acetoacetyl-CoA (R00238, EC 2.3.1.9). Catalysed by acetyl-CoA C-acetyltransferase: NLY38_13770.
  Pyruvate => Phosphoenolpyruvate. ATP + Pyruvate + H2O <=> AMP + Phosphoenolpyruvate + Orthophosphate (R00199, EC 2.7.9.2). Catalysed by pyruvate, water dikinase: ppsA (NLY38_13510).
  Phosphoenolpyruvate => Oxaloacetate. Orthophosphate + Oxaloacetate <=> H2O + Phosphoenolpyruvate + CO2 (R00345, EC 4.1.1.31). Catalysed by phosphoenolpyruvate carboxylase: ppc (NLY38_19560).
  Pyruvate => Oxaloacetate. ATP + Pyruvate + HCO3- <=> ADP + Orthophosphate + Oxaloacetate (R00344, EC 6.4.1.1). Catalysed by pyruvate carboxylase subunit A: NLY38_24735; pyruvate carboxylase subunit B: oadA (NLY38_24730).
  Succinate => Succinyl-CoA. ATP + Succinate + CoA <=> ADP + Orthophosphate + Succinyl-CoA (R00405, EC 6.2.1.5). Catalysed by succinyl-CoA synthetase alpha subunit: sucD (NLY38_10500); succinyl-CoA synthetase beta subunit: sucC (NLY38_10495).
  2-Oxoglutarate => Isocitrate. Isocitrate + NADP+ <=> 2-Oxoglutarate + CO2 + NADPH + H+ (R00267, EC 1.1.1.42). Catalysed by isocitrate dehydrogenase: NLY38_11015.
  Isocitrate => cis-Aconitate. Isocitrate <=> cis-Aconitate + H2O (R01900, EC 4.2.1.3). Catalysed by aconitate hydratase 2 / 2-methylisocitrate dehydratase: acnB (NLY38_10120); aconitate hydratase A / 2-methylisocitrate dehydratase: acnA (NLY38_15490).
  cis-Aconitate => Citrate. Citrate <=> cis-Aconitate + H2O (R01325, EC 4.2.1.3). Catalysed by aconitate hydratase 2 / 2-methylisocitrate dehydratase: acnB; aconitate hydratase A / 2-methylisocitrate dehydratase: acnA.
  10-Formyltetrahydrofolate => 5,10-Methenyltetrahydrofolate. 5,10-Methenyltetrahydrofolate + H2O <=> 10-Formyltetrahydrofolate + H+ (R01655, EC 3.5.4.9). Catalysed by methylenetetrahydrofolate dehydrogenase (NADP+) / methenyltetrahydrofolate cyclohydrolase: folD (NLY38_13710).
  5,10-Methenyltetrahydrofolate => 5,10-Methylenetetrahydrofolate. 5,10-Methylenetetrahydrofolate + NADP+ <=> 5,10-Methenyltetrahydrofolate + NADPH (R01220, EC 1.5.1.5). Catalysed by methylenetetrahydrofolate dehydrogenase (NADP+) / methenyltetrahydrofolate cyclohydrolase: folD.
  5,10-Methylenetetrahydrofolate => 5-Methyltetrahydrofolate. 5-Methyltetrahydrofolate + NAD+ <=> 5,10-Methylenetetrahydrofolate + NADH + H+ (R07168, EC 1.5.1.54). Catalysed by methylenetetrahydrofolate reductase (NADH): metF (NLY38_02160).
  Acetate => Acetyl-CoA. ATP + Acetate + CoA <=> AMP + Diphosphate + Acetyl-CoA (R00235, EC 6.2.1.1). Catalysed by acetyl-CoA synthetase: acs (NLY38_07075), NLY38_13850, acs (NLY38_20435).

## Modules complete in this genome
  Phosphate acetyltransferase-acetate kinase pathway, acetyl-CoA => acetate (M00579)
